L-cysteine biosynthesis in Trichoderma reesei QM6a

Class: Amino-acid biosynthesis. Proteins placed by automatic annotation (unreviewed entries).

Sub-pathway: L-cysteine from L-homocysteine and L-serine
Step 1 of 2: cystathionine beta-synthase (EC 4.2.1.22). Genes: TRIREDRAFT_81089 (G0RSZ0)
  L-homocysteine + L-serine = L,L-cystathionine + H2O [RHEA:10112]
